L-ascorbate biosynthesis in Tripterygium wilfordii

Class: Cofactor biosynthesis. Proteins placed by automatic annotation (unreviewed entries).

Member: L-gulonolactone oxidase (EC 1.1.3.8). Genes: HS088_TW08G00468 (A0A7J7DC06), HS088_TW08G00469 (A0A7J7DC44), HS088_TW04G00205 (A0A7J7DPP4)
  L-gulono-1,4-lactone + O2 = L-ascorbate + H2O2 + H(+) [RHEA:32363]
Other members. Genes: HS088_TW05G00688 (A0A7J7DNS7), HS088_TW03G00600 (A0A7J7DVX2)
